melatonin degradation II in Paragemmobacter aquarius
Subsystem of Gemmobacter-aquarius (paromita98/RECONSTRUCTION-OF-GENOME-SCALE-METABOLIC-MODEL), a genome-scale metabolic model of Paragemmobacter aquarius. It holds 18 reactions.

1. Tryptamine:oxygen oxidoreductase(deaminating)(flavin-containing) (rxn01564_c0), EC 1.4.3.4, 1.4.3.9
   H2O + O2 + Tryptamine => H2O2 + NH3 + Indoleacetaldehyde  (cytosol)

2. Tyramine:oxygen oxidoreductase(deaminating)(flavin-containing) (rxn01715_c0), EC 1.4.3.4, 1.4.3.9
   H2O + O2 + Tyramine => H2O2 + NH3 + 4-Hydroxyphenylacetaldehyde  (cytosol)

3. Aminoacetone:oxygen oxidoreductase(deaminating)(flavin-containing) (rxn01833_c0), EC 1.4.3.4, 1.4.3.9
   H2O + O2 + Aminoacetone => H2O2 + NH3 + 2-Oxopropanal  (cytosol)

4. 4-[(1R)-2-Amino-1-hydroxyethyl]-1,2-benzenediol:oxygen oxidoreductase(deaminating)(flavin-containing) (rxn01836_c0), EC 1.4.3.4, 1.4.3.9
   H2O + O2 + Arterenol => H2O2 + NH3 + 3,4-Dihydroxymandelaldehyde  (cytosol)

5. Phenethylamine:oxygen oxidoreductase (deaminating) (rxn01903_c0), EC 1.4.3.4, 1.4.3.9
   H2O + O2 + Phenethylamine => H2O2 + NH3 + alpha-Tolualdehyde  (cytosol)

6. 5-Hydroxytryptamine:oxygen oxidoreductase(deaminating)(flavin-containing) (rxn02081_c0), EC 1.4.3.4, 1.4.3.9
   H2O + O2 + Serotonin => H2O2 + NH3 + 5-Hydroxyindoleacetaldehyde  (cytosol)

7. 4-[(1R)-1-Hydroxy-2-(methylamino)ethyl]-1,2-benzenediol:oxygen oxidoreductase(deaminating)(flavin-containing) (rxn02087_c0), EC 1.4.3.4, 1.4.3.9
   H2O + O2 + L-Adrenaline => H2O2 + Methanamine + 3,4-Dihydroxymandelaldehyde  (cytosol)

8. N-Acetylputrescine:oxygen oxidoreductase(deaminating)(flavin-containing) (rxn02826_c0), EC 1.4.3.4, 1.4.3.9
   H2O + O2 + N-Acetylputrescine => H2O2 + NH3 + N4-Acetylaminobutanal  (cytosol)

9. 4-(2-Aminoethyl)-1,2-benzenediol:oxygen oxidoreductase(deaminating)(flavin-containing) (rxn02993_c0), EC 1.4.3.4, 1.4.3.9
   H2O + O2 + Dopamine => H2O2 + NH3 + Protocatechuatealdehyde  (cytosol)

10. N-Methylhistamine:oxygen oxidoreductase (deaminating) (copper-containing) (rxn03195_c0), EC 1.4.3.4, 1.4.3.9
   H2O + O2 + 3-Methylhistamine => H2O2 + NH3 + Methylimidazoleacetaldehyde  (cytosol)

11. 3-Methoxytyramine:oxygen oxidoreductase (deaminating) (copper-containing) (rxn03342_c0), EC 1.4.3.4, 1.4.3.9
   H2O + O2 + 3-Methoxytyramine => H2O2 + NH3 + 3-Methoxy-4-hydroxyphenylacetaldehyde  (cytosol)

12. L-Normetanephrine:oxygen oxidoreductase (deaminating) (copper-containing) (rxn03345_c0), EC 1.4.3.4, 1.4.3.9
   H2O + O2 + L-Normetanephrine => H2O2 + NH3 + 3-Methoxy-4-hydroxyphenylglycolaldehyde  (cytosol)

13. L-Metanephrine:oxygen oxidoreductase (deaminating) (flavin-containing) (rxn03346_c0), EC 1.4.3.4, 1.4.3.9
   H2O + O2 + L-Metanephrine => H2O2 + Methanamine + 3-Methoxy-4-hydroxyphenylglycolaldehyde  (cytosol)

14. 3-Hydroxykynurenamine:oxygen oxidoreductase(deaminating)(flavin-containing) (rxn03358_c0), EC 1.4.3.4, 1.4.3.9
   O2 + 3-Hydroxykynurenamine => H2O2 + NH3 + Quinoline-4,8-diol  (cytosol)

15. 5-Hydroxykynurenamine:oxygen oxidoreductase(deaminating)(flavin-containing) (rxn03359_c0), EC 1.4.3.4, 1.4.3.9
   O2 + 5-Hydroxykynurenamine => H2O2 + NH3 + Quinoline-4,6-diol  (cytosol)

16. didemethylcitalopram:oxygen oxidoreductase(deaminating)(flavin-containing) (rxn11875_c0), EC 1.4.3.4, 1.4.3.9
   H2O + O2 + Didemethylcitalopram => H2O2 + NH3 + Citalopram aldehyde  (cytosol)

17. Citalopram:oxygen oxidoreductase(deaminating)(flavin-containing) (rxn12038_c0), EC 1.4.3.4, 1.4.3.9
   H2O + O2 + Citalopram => H2O2 + (CH3)2NH + Citalopram aldehyde  (cytosol)

18. Demethylcitalopram:oxygen oxidoreductase(deaminating)(flavin-containing) (rxn12039_c0), EC 1.4.3.4, 1.4.3.9
   H2O + O2 + Demethylcitalopram => H2O2 + Methanamine + Citalopram aldehyde  (cytosol)